AGORA2 Prevotella ruminicola 23: Urea cycle
Organism: Prevotella ruminicola 23
8 reactions and 6 genes.
Reactions are grouped by the subsystem they have in other AGORA2 strains.

1. N-acetylglutamate synthase (ACGS), EC 2.3.1.1
   Acetyl-CoA + L-glutamate → N-acetyl-L-glutamate(2-) + Coenzyme A + proton  (cytoplasm)
   Genes: 264731.4.2131.peg

2. Acetylornithine deacetylase, reversible (ACODAr), EC 3.5.1.14, 3.5.1.16
   N(2)-acetyl-L-ornithine + Water ⇌ Acetate + Ornithine  (cytoplasm)
   Genes: 264731.4.2134.peg

3. ornithine carbamoyltransferase (OCBT), EC 2.1.3.3
   Carbamoyl phosphate + Ornithine ⇌ L-citrulline + proton + hydrogenphosphate  (cytoplasm)
   Genes: 264731.4.2143_22.peg

4. Ornithine Decarboxylase (ORNDC), EC 4.1.1.17
   proton + Ornithine → Carbon dioxide + Putrescine  (cytoplasm)
   Genes: g.559.peg.2187

5. Spermidine Synthase (SPMS), EC 2.5.1.16
   S-Adenosylmethioninamine + Putrescine → 5-Methylthioadenosine + proton + Spermidine  (cytoplasm)

6. N-acetyl-g-glutamyl-phosphate reductase (AGPR), EC 1.2.1.38
   2-acetamido-5-oxopentanoate + Nicotinamide adenine dinucleotide phosphate + hydrogenphosphate ⇌ N-acetyl-L-gamma-glutamyl phosphate(3-) + proton + Nicotinamide adenine dinucleotide phosphate - reduced  (cytoplasm)
   Genes: 264731.4.2546.peg

7. L-Glutamate 5-Semialdehyde Dehydratase (Spontaneous) (G5SADs)
   L-Glutamate 5-semialdehyde → 1-Pyrroline-5-carboxylate + Water + proton  (cytoplasm)

8. 2-Oxoglutaramate Amidohydrolase (r0085), EC 3.5.1.111, 3.5.1.3
   2-oxoglutaramate + Water → 2-Oxoglutarate + Ammonium  (cytoplasm)
   Genes: g.559.peg.2040